Lipoprotein biosynthesis (diacylglyceryl transfer) in Streptomyces typhae

Class: Protein modification. Proteins placed by automatic annotation (unreviewed entries).

Member: phosphatidylglycerol--prolipoprotein diacylglyceryl transferase (EC 2.5.1.145). Genes: lgt (GPA10_20310, A0A6L6WZW9)
  L-cysteinyl-[prolipoprotein] + a 1,2-diacyl-sn-glycero-3-phospho-(1'-sn-glycerol) = an S-1,2-diacyl-sn-glyceryl-L-cysteinyl-[prolipoprotein] + sn-glycerol 1-phosphate + H(+) [RHEA:56712]
